One subsystem of Gemmobacter-aquarius (paromita98/RECONSTRUCTION-OF-GENOME-SCALE-METABOLIC-MODEL), a genome-scale metabolic model of Paragemmobacter aquarius: 3 reactions.

- Neu5Ac <=> Pyruvate + N-Acetyl-D-mannosamine in the cytosol. N-Acetylneuraminate pyruvate-lyase (N-acetyl-D-mannosamine-forming) (EC 4.1.3.3), no gene assigned. KEGG R01811; MetaNetX MNXR95296.
- 5-acetamido-3,5-dideoxy-D-glycero-alpha-D-galacto-non-2-ulopyranosonate <=> Pyruvate + N-Acetyl-D-mannosamine in the cytosol. N-Acetylneuraminate pyruvate-lyase (N-acetyl-D-mannosamine-forming) (EC 4.1.3.3), no gene assigned.
- 5-acetamido-3,5-dideoxy-D-glycero-beta-D-galacto-non-2-ulopyranosonate <=> Pyruvate + N-Acetyl-D-mannosamine in the cytosol. N-Acetylneuraminate pyruvate-lyase (N-acetyl-D-mannosamine-forming) (EC 4.1.3.3), no gene assigned.

Subsystem: N-acetylneuraminate and N-acetylmannosamine degradation I